Coenzyme metabolism > coenzyme A biosynthesis > phosphopantothenoylcysteine decarboxylase
Micromonas commoda, MapMan bin assignment (PLAZA 5.0)

Identifier: 7.4.4
Parent bin: Coenzyme metabolism > coenzyme A biosynthesis

Genes assigned to this bin (1):
- MCO07G669
